apigeninidin 5-O-glucoside biosynthesis

Organism: Zea mays CML52
Source: MaizeGDB_E2P2_CML52 E2P2 pathway table (computationally predicted pathway/genome database)

Identifier: PWY-7253
Pathway class: Anthocyanin Biosynthesis
Linked pathways: (2S)-naringenin -> luteolin biosynthesis
Expected taxonomic range: Viridiplantae
Expected taxonomic range: Viridiplantae
References: PMID 11402179, 15944692, 16832053, 12667486, 20458497

Summary (from the reference record of this pathway):
Anthocyanins can be divided in two groups, the common 3-hydroxyanthocyanins which bear a hydroxyl group at the 3-position of the C-ring and the rare 3-deoxyanthocyanidins which are lacking this hydroxyl group. 3-Deoxyanthocyanidins are found mostly in mosses and ferns and have been reported in higher plants especially in the New World angiosperm families Gesneriaceae and Bignoniaceae and some members of the Poaceae such as maize, sorghum and sugarcane. In the highly developed Gesneriaceae species the 3-deoxyanthocyanidins are mostly involved in providing orange-red to scarlet flower colors which have been discussed as attractants for bird pollinators. In addition, they are known to be induced as phytoalexins in response to pathogenic attacks in apple and sorghum [PMID 12667486]. The occurrence of the 3-deoxyanthocyanidins apigeninidin (this pathway) and luteolinidin has been reported from petals of Sinningia cardinalis and silk tissue of maize. Both 3-deoxyanthocyanidins are precursors to the corresponding 5-O-glucosides, i.e. apigeninidin 5-O-glucoside (this pathway) and luteolinidin 5-O-glucoside (see luteolinidin 5-O-glucoside biosynthesis) and the polymerized phlobaphenes in maize [PMID 11402179]. The first committed step of the pathway is the reduction of the respective flavanones forming flavan 4-ols. The structures of the flavan 4-ols have been questioned and a retrodihydrochalcone structure (2,4,4',6-tetrahydroxydihydrochalcone) proposed instead. However, further research is needed to address this question in more detail. Naringenin is the flavanone that starts the apigeninidin 5-O-glucoside biosynthesis. The flavanone 4-reductase catalyzing this reaction has been purified and characterized from Sinningia and maize. It could be demonstrated that the enzyme had a dual activity as it also accepted dihydroflavonols, hence acted as dihydroflavonol 4-reductase (DFR)/flavanone 4-reductase (FNR). The formation of 3-deoxyanthocyanins is influenced by the activity of the flavonoid 3-hydroxylase (F3H), an enzyme involved in the formation of 3-hydroxyanthocyanins, which also competes for the available flavanones. Is the F3H inhibited, e.g in prohexadione-calcium treated Malus [PMID 12667486] or naturally absent or suppressed in certain genotypes the flavanone 4-reductase directs the substrate flow towards the 3-deoxyanthocyanin biosynthesis as no flavan-3,4-diols are available for the dihydroflavonol 4-reductase to act on. The specific anthocyanidin synthase activity which converts the flavanones (here apiforol) to the 3-deoxyanthocyanidins, i.e. apigeninidin has been shown to be expressed in petals of Sinningia but has not yet been purified and characterized. The final step in the pathway is the formation of the 5-O-glucosides which is catalyzed by the 3-deoxyanthocyanin 5-Oglucosyltransferase. This enzyme has been identified and biochemically characterized in petals of Sinningia cardinalis and shown to be very specific for the 3-deoxyanthocyanidins luteolinidin and apigeninidin (this pathway) because it did not accept any other flavonoid substrates (flavonols, flavones, flavanones, 3-hydroxyanthocyanidins) [PMID 20458497]. It has been classified as an UGT88 enzyme, a phylogenetic clade which involves anthocyanidin 5,3-O-glycosyltransferase (see rose anthocyanin biosynthesis I (via cyanidin 5-O-β-D-glucoside)) [PMID 15944692] and chalcone 4'-O-glucosyltransferase (see aurone biosynthesis) [PMID 16832053].

Steps:
1. (2S)-naringenin + NADPH + H+ => apiforol + NADP+ (EC 1.1.1.234; RXN-14425)
   enzyme: flavanone 4-reductase, encoded by Zm00019ab114070, Zm00019ab187110, Zm00019ab187120, Zm00019ab189140, Zm00019ab247150, Zm00019ab247160, Zm00019ab387330, Zm00019ab417630, Zm00019ab417640, Zm00019ab417650
2. apiforol + 2-oxoglutarate + dioxygen => apigeninidin + succinate + CO2 + 2 H2O (EC 1.14.20.-; RXN-14426)
   no enzyme is linked to this step in the database
3. UDP-α-D-glucose + apigeninidin => apigeninidin 5-O-glucoside + UDP + H+ (EC 2.4.1.-; RXN-14427)
   no enzyme is linked to this step in the database

Genes (10): Zm00019ab114070, Zm00019ab187110, Zm00019ab187120, Zm00019ab189140, Zm00019ab247150, Zm00019ab247160, Zm00019ab387330, Zm00019ab417630, Zm00019ab417640, Zm00019ab417650
